Organism: Chryseobacterium antibioticum. Proteins placed by automatic annotation (unreviewed entries).

Sub-pathway: CoA from (R)-pantothenate
Step 1 of 5: pantothenate kinase (EC 2.7.1.33). Genes: coaX (HHL23_16235, A0A7Y0FTC8)
  (R)-pantothenate + ATP = (R)-4'-phosphopantothenate + ADP + H(+) [RHEA:16373]
Step 3 of 5: phosphopantothenoylcysteine decarboxylase (EC 4.1.1.36); phosphopantothenate--cysteine ligase (CTP) (EC 6.3.2.5). Genes: coaBC (HHL23_20440, A0A7Y0ARF4)
  N-[(R)-4-phosphopantothenoyl]-L-cysteine + H(+) = (R)-4'-phosphopantetheine + CO2 [RHEA:16793]
  (R)-4'-phosphopantothenate + L-cysteine + CTP = N-[(R)-4-phosphopantothenoyl]-L-cysteine + CMP + diphosphate + H(+) [RHEA:19397]
Step 4 of 5: pantetheine-phosphate adenylyltransferase (EC 2.7.7.3). Genes: coaD (HHL23_13045, A0A7Y0ANZ9)
  (R)-4'-phosphopantetheine + ATP + H(+) = 3'-dephospho-CoA + diphosphate [RHEA:19801]
Step 5 of 5: dephospho-CoA kinase (EC 2.7.1.24). Genes: coaE (HHL23_00720, A0A7Y0AJ67)
  3'-dephospho-CoA + ATP = ADP + CoA + H(+) [RHEA:18245]

Pathway: coenzyme A biosynthesis (cofactor biosynthesis) in Chryseobacterium antibioticum.
